A KEGG organism pathway
Organism: Candidozyma auris (Eukaryotes > Fungi > Ascomycetes > Pichiomycetes)
The steps and any description are KEGG's general ones. This genome's genes are matched to them by orthology.

Genes
CJI96_0001729: hypothetical_protein [K12200]
CJI96_0002354: hypothetical_protein [K19476]
CJI96_0003568: hypothetical_protein [K12197]
CJI96_0001780: vacuolar-sorting_protein_SNF7 [K12194]
CJI96_0004542: hypothetical_protein [K15053]
CJI96_0002595: vacuolar_protein_sorting-associated_protein_4 [K12196]
CJI96_0001283: hypothetical_protein [K12183]

The pathway described above: Virion - Hepatitis viruses - Candidozyma auris
KEGG pathway caur03272
Class: Genetic Information Processing > Information processing in viruses
